MapMan bin: RNA biosynthesis > transcriptional regulation > Homeobox  transcription factor superfamily > transcription factor (HD-ZIP III)
Species: Eucalyptus grandis
Database: MapMan bin assignment (PLAZA 5.0)
Identifier: 15.5.3.2
Parent bin: RNA biosynthesis > transcriptional regulation > Homeobox  transcription factor superfamily

Genes assigned to this bin (4):
- LOC104436260 (homeobox-leucine zipper protein ATHB-8)
- LOC104440709 (homeobox-leucine zipper protein HOX32)
- LOC104432880 (homeobox-leucine zipper protein REVOLUTA)
- LOC104449909 (homeobox-leucine zipper protein ATHB-15)
